Pathway: Bacterial chemotaxis - Achromobacter sp. B7
KEGG pathway achb02030
Organism: Achromobacter sp. B7 (Prokaryotes > Bacteria > Betaproteobacteria > Achromobacter)
Derived from the reference map by orthology, which does not show that the pathway is active here.
Class: Cellular Processes > Cell motility

Interactions and regulation (reference wiring, genes placed by orthology)
  cheA activates cheY/DVB37_10355 [cheY] and DVB37_10380 [cheB] group (DVB37_10380 [cheB], DVB37_14080 [cheB], DVB37_19895 [cheB], DVB37_19825 [cheBR], DVB37_19910 [cheBR]) by phosphorylation.
  DVB37_10380 [cheB] group activates and inhibits DVB37_01385 [mcp] group (DVB37_01385 [mcp], DVB37_04925 [mcp], DVB37_05140 [mcp], DVB37_10395 [mcp], DVB37_16720 [mcp], DVB37_20260 [mcp], DVB37_22765 [mcp], DVB37_03570 [tsr], DVB37_10370 [tsr], DVB37_10485 [tsr], DVB37_10490 [tsr], DVB37_10500 [tsr], DVB37_11085 [tsr], DVB37_15495 [tsr]) and DVB37_10505 [aer] by demethylation.
  DVB37_10505 [aer] activates the complex of cheW + cheA.
  DVB37_01385 [mcp] group activates the complex of cheW + cheA.
  cheY/DVB37_10355 [cheY] acts indirectly on the complex of fliN + fliM + fliG.
  The complex of fliN + fliM + fliG acts indirectly on the complex of motA/DVB37_11910 [motA] + motB.
  cheD activates DVB37_01385 [mcp] group and DVB37_10505 [aer].
  DVB37_10375 [cheR] group (DVB37_10375 [cheR], DVB37_14085 [cheR], DVB37_19825 [cheBR], DVB37_19910 [cheBR]) activates and inhibits DVB37_01385 [mcp] group and DVB37_10505 [aer] by methylation.
  cheZ inhibits cheY/DVB37_10355 [cheY] by dephosphorylation.
  fliN inhibits cheY/DVB37_10355 [cheY] by dephosphorylation.
  D-Ribose activates DVB37_25175 [rbsB].
  Serine activates DVB37_03570 [tsr] group (DVB37_03570 [tsr], DVB37_10370 [tsr], DVB37_10485 [tsr], DVB37_10490 [tsr], DVB37_10500 [tsr], DVB37_11085 [tsr], DVB37_15495 [tsr]).
  DVB37_03570 [tsr] group activates the complex of cheW + cheA.

Genes
  DVB37_01385: HAMP domain-containing protein [K03406]
  DVB37_04925: HAMP domain-containing protein [K03406]
  DVB37_05140: HAMP domain-containing protein [K03406]
  DVB37_10395: chemotaxis protein [K03406]
  DVB37_16720: HAMP domain-containing protein [K03406]
  DVB37_20260: methyl-accepting chemotaxis protein [K03406]
  DVB37_22765: methyl-accepting chemotaxis protein [K03406]
  DVB37_03570: HAMP domain-containing protein [K05874]
  DVB37_10370: HAMP domain-containing protein [K05874]
  DVB37_10485: HAMP domain-containing protein [K05874]
  DVB37_10490: HAMP domain-containing protein [K05874]
  DVB37_10500: HAMP domain-containing protein [K05874]
  DVB37_11085: HAMP domain-containing protein [K05874]
  DVB37_15495: HAMP domain-containing protein [K05874]
  DVB37_10505: PAS domain S-box protein [K03776]
  DVB37_25175: sugar ABC transporter substrate-binding protein [K10439]
  cheA (DVB37_10360): chemotaxis protein CheA [K03407; EC 2.7.13.3]
  cheW (DVB37_10365): chemotaxis protein CheW [K03408]
  DVB37_10355: response regulator [K03413]
  cheY (DVB37_10385): chemotaxis protein CheY [K03413]
  cheZ (DVB37_10390): protein phosphatase CheZ [K03414]
  DVB37_10380: chemotaxis response regulator protein-glutamate methylesterase [K03412; EC 3.1.1.61, 3.5.1.44]
  DVB37_14080: chemotaxis protein CheB [K03412; EC 3.1.1.61, 3.5.1.44]
  DVB37_19895: chemotaxis protein CheB [K03412; EC 3.1.1.61, 3.5.1.44]
  DVB37_19825: response regulator [K13924; EC 2.1.1.80, 3.1.1.61]
  DVB37_19910: chemotaxis protein CheR [K13924; EC 2.1.1.80, 3.1.1.61]
  cheD (DVB37_25470): chemoreceptor glutamine deamidase CheD [K03411; EC 3.5.1.44]
  DVB37_10375: methyltransferase [K00575; EC 2.1.1.80]
  DVB37_14085: protein-glutamate O-methyltransferase CheR [K00575; EC 2.1.1.80]
  fliG (DVB37_10590): flagellar motor switch protein FliG [K02410]
  fliM (DVB37_10560): flagellar motor switch protein FliM [K02416]
  fliN (DVB37_10555): flagellar motor switch protein FliN [K02417]
  motA (DVB37_10345): flagellar motor stator protein MotA [K02556]
  DVB37_11910: chemotaxis protein MotA [K02556]
  motB (DVB37_10350): motility protein MotB [K02557]
